A KEGG organism pathway
Organism: Natronorubrum daqingense (Prokaryotes > Archaea > Methanobacteriota > Natronorubrum)
Derived from the reference map by orthology, which does not show that the pathway is active here.

Reaction sequence 1 (genes listed for only part of it)
1. Acetyl-CoA <=> Acetoacetyl-CoA. 2 Acetyl-CoA <=> CoA + Acetoacetyl-CoA (R00238, EC 2.3.1.9). Catalysed by acetyl-CoA C-acetyltransferase: BB347_01335, BB347_04515, BB347_05310, BB347_11390, BB347_11570, BB347_14565.
2. Acetoacetyl-CoA + Acetyl-CoA => (S)-3-Hydroxy-3-methylglutaryl-CoA. (S)-3-Hydroxy-3-methylglutaryl-CoA + CoA <=> Acetyl-CoA + H2O + Acetoacetyl-CoA (R01978, EC 2.3.3.10). Catalysed by hydroxymethylglutaryl-CoA synthase: BB347_05305, BB347_06890, BB347_11580.
3. (S)-3-Hydroxy-3-methylglutaryl-CoA => (R)-Mevalonate. (R)-Mevalonate + CoA + 2 NADP+ <=> (S)-3-Hydroxy-3-methylglutaryl-CoA + 2 NADPH + 2 H+ (R02082, EC 1.1.1.34). Catalysed by hydroxymethylglutaryl-CoA reductase (NADPH): BB347_11255.
4. (R)-Mevalonate => (R)-5-Phosphomevalonate. ATP + (R)-Mevalonate <=> ADP + (R)-5-Phosphomevalonate (R02245, EC 2.7.1.36). Catalysed by mevalonate kinase: BB347_07635.
5. (R)-5-Phosphomevalonate => trans-Anhydromevalonate 5-phosphate. Reaction R12894. No gene is listed for this step.
6. trans-Anhydromevalonate 5-phosphate => Isopentenyl phosphate. Reaction R12895. No gene is listed for this step.
Alternative to steps 5-6: (R)-5-Phosphomevalonate => Isopentenyl phosphate. (R)-5-Phosphomevalonate + ATP <=> Isopentenyl phosphate + ADP + Orthophosphate + CO2 (R10561, EC 4.1.1.99). Catalysed by phosphomevalonate decarboxylase: BB347_03210.
7. From the product of step 3: (R)-Mevalonate => (R)-Mevalonate 3-phosphate. Reaction R10779. No gene is listed for this step.
8. (R)-Mevalonate 3-phosphate => (R)-Mevalonate 3,5-bisphosphate. Reaction R10780. No gene is listed for this step.
9. (R)-Mevalonate 3,5-bisphosphate => Isopentenyl phosphate. Reaction R10781. No gene is listed for this step.
10. Isopentenyl phosphate => Isopentenyl diphosphate. ATP + Isopentenyl phosphate <=> ADP + Isopentenyl diphosphate (R10093, EC 2.7.4.26). Catalysed by isopentenyl phosphate kinase: BB347_07640.
11. Isopentenyl diphosphate <=> Dimethylallyl diphosphate (R01123, EC 5.3.3.2). Catalysed by isopentenyl-diphosphate Delta-isomerase: BB347_00905, BB347_13975.

Reaction sequence 2
1. Dimethylallyl diphosphate + Isopentenyl diphosphate => Geranyl diphosphate. Dimethylallyl diphosphate + Isopentenyl diphosphate <=> Diphosphate + Geranyl diphosphate (R01658, EC 2.5.1.1). Catalysed by geranylgeranyl diphosphate synthase, type I: BB347_00015, BB347_03085, BB347_07650.
2. Geranyl diphosphate + Isopentenyl diphosphate => trans,trans-Farnesyl diphosphate. Geranyl diphosphate + Isopentenyl diphosphate <=> Diphosphate + trans,trans-Farnesyl diphosphate (R02003, EC 2.5.1.10). Catalysed by geranylgeranyl diphosphate synthase, type I: BB347_00015, BB347_03085, BB347_07650.
3. trans,trans-Farnesyl diphosphate + Isopentenyl diphosphate => Geranylgeranyl diphosphate. trans,trans-Farnesyl diphosphate + Isopentenyl diphosphate <=> Diphosphate + Geranylgeranyl diphosphate (R02061, EC 2.5.1.29). Catalysed by geranylgeranyl diphosphate synthase, type I: BB347_00015, BB347_03085, BB347_07650.

Further reactions
trans,trans-Farnesyl diphosphate => di-trans,poly-cis-Undecaprenyl diphosphate. trans,trans-Farnesyl diphosphate + 8 Isopentenyl diphosphate <=> di-trans,poly-cis-Undecaprenyl diphosphate + 8 Diphosphate (R06447, EC 2.5.1.31). Catalysed by undecaprenyl diphosphate synthase: BB347_00340.
Geranylgeranyl diphosphate => tritrans,heptacis-Undecaprenyl diphosphate. Geranylgeranyl diphosphate + 7 Isopentenyl diphosphate <=> 7 Diphosphate + tritrans,heptacis-Undecaprenyl diphosphate (R09730, EC 2.5.1.89). Catalysed by tritrans,polycis-undecaprenyl-diphosphate synthase [geranylgeranyl-diphosphate specific]: BB347_00350.

Compounds on the reference map, across all species
Pyruvate; Acetyl-CoA; D-Glyceraldehyde 3-phosphate; Isopentenyl diphosphate; Dimethylallyl diphosphate; Acetoacetyl-CoA; Geranyl diphosphate; Geranylgeranyl diphosphate; (S)-3-Hydroxy-3-methylglutaryl-CoA; (R)-Mevalonate; trans,trans-Farnesyl diphosphate; (R)-5-Phosphomevalonate; (2E,6E)-Farnesol; (R)-5-Diphosphomevalonate; all-trans-Hexaprenyl diphosphate; cis-1,4-Polyisoprene; 2-trans,6-trans-Farnesal; all-trans-Nonaprenyl diphosphate; all-trans-Octaprenyl diphosphate; all-trans-Heptaprenyl diphosphate; Protein C-terminal S-farnesyl-L-cysteine; di-trans,poly-cis-Undecaprenyl diphosphate; Protein C-terminal S-farnesyl-L-cysteine methyl ester; Phytyl diphosphate; ditrans,polycis-Polyprenyl diphosphate; Polyprenol; 2-C-Methyl-D-erythritol 4-phosphate; 4-(Cytidine 5'-diphospho)-2-C-methyl-D-erythritol; 2-Phospho-4-(cytidine 5'-diphospho)-2-C-methyl-D-erythritol; 1-Deoxy-D-xylulose 5-phosphate; 2-C-Methyl-D-erythritol 2,4-cyclodiphosphate; 1-Hydroxy-2-methyl-2-butenyl 4-diphosphate; Isoprene; 2-cis,6-trans-Farnesyl diphosphate; all-trans-Decaprenyl diphosphate; trans,octacis-Decaprenyl diphosphate; Farnesylcysteine; 2-cis,6-cis-Farnesyl diphosphate; tritrans,heptacis-Undecaprenyl diphosphate; trans,polycis-Polyprenyl diphosphate; S-Farnesyl protein; trans,trans-Farnesyl phosphate; Isopentenyl phosphate; (R)-Mevalonate 3-phosphate; (R)-Mevalonate 3,5-bisphosphate; trans-Anhydromevalonate 5-phosphate

Name of this pathway: Terpenoid backbone biosynthesis - Natronorubrum daqingense
KEGG pathway hda00900
Class: Metabolism > Metabolism of terpenoids and polyketides

Terpenoids, also known as isoprenoids, are a large class of natural products consisting of isoprene (C5) units. There are two biosynthetic pathways, the mevalonate pathway and the non-mevalonate pathway or the MEP/DOXP pathway, for the terpenoid building blocks: isopentenyl diphosphate (IPP) and dimethylallyl diphosphate (DMAPP). The action of prenyltransferases then generates higher-order building blocks: geranyl diphosphate (GPP), farsenyl diphosphate (FPP), and geranylgeranyl diphosphate (GGPP), which are the precursors of monoterpenoids (C10), sesquiterpenoids (C15), and diterpenoids (C20), respectively. Condensation of these building blocks gives rise to the precursors of sterols (C30) and carotenoids (C40). The MEP/DOXP pathway is absent in higher animals and fungi, but in green plants the MEP/DOXP and mevalonate pathways co-exist in separate cellular compartments. The MEP/DOXP pathway, operating in the plastids, is responsible for the formation of essential oil monoterpenes and linalyl acetate, some sesquiterpenes, diterpenes, and carotenoids and phytol. The mevalonate pathway, operating in the cytosol, gives rise to triterpenes, sterols, and most sesquiterpenes.

Modules complete in this genome
C10-C20 isoprenoid biosynthesis, bacteria (M00364)
C10-C20 isoprenoid biosynthesis, archaea (M00365)
C5 isoprenoid biosynthesis, mevalonate pathway, archaea (M00849)

Related pathways
Glycolysis / Gluconeogenesis; Steroid biosynthesis; Ubiquinone and other terpenoid-quinone biosynthesis; Cysteine and methionine metabolism; Carotenoid biosynthesis; Sesquiterpenoid and triterpenoid biosynthesis
